Pathway: Exopolysaccharide biosynthesis - Crocosphaera subtropica
KEGG pathway cyt00543
Organism: Crocosphaera subtropica (Prokaryotes > Bacteria > Cyanobacteriota > Crocosphaera)
Projected from a reference pathway through KEGG orthologs, so not all of it need apply to this organism.
Class: Metabolism > Glycan biosynthesis and metabolism

Extracellular polysaccharides or exopolysaccharides (EPS) are diverse macromolecules synthesized by microorganisms and secreted into the surrounding environment. Major parts of biofilms for bacterial communities are formed by exopolysaccharides, such as colonic acid, alginate, Psl polysaccharide, poly-N-acetyl-glucosamine and vibrio polysaccharide. Other examples of EPSs include amylovoran and stewartan in plant-pathogenic bacteria, as well as industrially used xanthan.

## Genes
- cce_3996: glycosyl transferase, group 1 [K03208]
- cce_0411: putative acetyl transferase [K03818; EC 2.3.1.-]
- cce_0243: glycosyl transferase, group 1 [K16703; EC 2.4.-.-]
- cce_1358: probable glycosyl transferase, family 4 [K02851; EC 2.7.8.33, 2.7.8.35]
- cce_1022: alginate O-acetylation protein / membrane bound O-acyl transferase, MBOAT [K19294]
- cce_2488: alginate O-acetylation protein / membrane bound O-acyl transferase, MBOAT [K19294]
- cce_4051: membrane bound O-acyl transferase, MBOAT [K19294]
- cysE2 (cce_0553): serine O-acetyltransferase [K00640; EC 2.3.1.30]
- cysE1 (cce_3879): serine O-acetyltransferase [K00640; EC 2.3.1.30]
